Organism: Petunia axillaris
Source: MapMan bin assignment (PLAZA 5.0)

Protein (1):
Peaxi162Scf00524g00056

TON1-TRM-PP2A (TTP) band formation complex (16):
Peaxi162Scf00270g00519, Peaxi162Scf00015g00833, Peaxi162Scf00013g00935, Peaxi162Scf01024g00120, Peaxi162Scf00451g00217, Peaxi162Scf00382g00122, Peaxi162Scf01042g00111, Peaxi162Scf00187g00613, Peaxi162Scf00828g00316, Peaxi162Scf00201g00333, Peaxi162Scf00195g00824, Peaxi162Scf00402g00934, Peaxi162Scf00315g00029, Peaxi162Scf00555g00918, Peaxi162Scf00386g00533, Peaxi162Scf00166g00419

Mitosis division plane protein (1):
Peaxi162Scf00037g00632

Orientation regulator (2):
Peaxi162Scf00052g02011, Peaxi162Scf00499g00610

Orientation-stabilizing factor (2):
Peaxi162Scf01112g00017, Peaxi162Scf00160g01034

Motor protein (2):
Peaxi162Scf00000g00841 Peaxi162Scf01086g00147

MapMan bin: Cell cycle organisation > cytokinesis > preprophase microtubule organization
Identifier: 13.4.1
Parent bin: Cell cycle organisation > cytokinesis
Child terms with annotated genes: Cell cycle organisation > cytokinesis > preprophase microtubule organization > microtubule-associated protein (MOR1) (1); Cell cycle organisation > cytokinesis > preprophase microtubule organization > TON1-TRM-PP2A (TTP) preprophase band formation complex (16); Cell cycle organisation > cytokinesis > preprophase microtubule organization > mitosis division plane protein (TAN1) (1); Cell cycle organisation > cytokinesis > preprophase microtubule organization > microtubule orientation regulator (CLASP) (2); Cell cycle organisation > cytokinesis > preprophase microtubule organization > microtubule orientation-stabilizing factor (SABRE) (2); Cell cycle organisation > cytokinesis > preprophase microtubule organization > microtubule-based motor protein (Kinesin-14) (2)
